# Arginine and proline metabolism - Azonexus hydrophilus
KEGG pathway ahv00330
Organism: Azonexus hydrophilus (Prokaryotes > Bacteria > Betaproteobacteria > Azonexus)
The steps and any description are KEGG's general ones. This genome's genes are matched to them by orthology.
Class: Metabolism > Amino acid metabolism

[Proline biosynthesis, glutamate => proline (module M00015, complete in this genome)]
Step 1: L-Glutamate => L-Glutamyl 5-phosphate. ATP + L-Glutamate <=> ADP + L-Glutamyl 5-phosphate (R00239, EC 2.7.2.11). Catalysed by glutamate 5-kinase: proB (AADV58_15560).
Step 2: L-Glutamyl 5-phosphate => L-Glutamate 5-semialdehyde. L-Glutamate 5-semialdehyde + Orthophosphate + NADP+ <=> L-Glutamyl 5-phosphate + NADPH + H+ (R03313, EC 1.2.1.41). Catalysed by glutamate-5-semialdehyde dehydrogenase: AADV58_05210.
Step 3: L-Glutamate 5-semialdehyde <=> (S)-1-Pyrroline-5-carboxylate. L-Glutamate 5-semialdehyde <=> (S)-1-Pyrroline-5-carboxylate + H2O (R03314). Non-enzymatic.
Step 4: (S)-1-Pyrroline-5-carboxylate <=> L-Proline. L-Proline + NADP+ <=> (S)-1-Pyrroline-5-carboxylate + NADPH + H+ (R01251, EC 1.5.1.2). Catalysed by pyrroline-5-carboxylate reductase: proC (AADV58_03070).

[Polyamine biosynthesis, arginine => agmatine => putrescine => spermidine (module M00133, partly present)]
Step 1: L-Arginine => Agmatine. L-Arginine <=> Agmatine + CO2 (R00566, EC 4.1.1.19). Catalysed by arginine decarboxylase: AADV58_04355.
Step 2: Agmatine => Putrescine. Reaction R01157. No gene is listed for this step.
Step 3: New starting compound: S-Adenosyl-L-methionine => S-Adenosylmethioninamine. Reaction R00178. No gene is listed for this step.
Step 4: S-Adenosylmethioninamine + Putrescine => Spermidine. S-Adenosylmethioninamine + Putrescine <=> 5'-Methylthioadenosine + Spermidine (R01920, EC 2.5.1.16). Catalysed by spermidine synthase: AADV58_05885, AADV58_11125.

[Further reactions]
* (S)-1-Pyrroline-5-carboxylate <=> L-Proline. L-Proline + NAD+ <=> (S)-1-Pyrroline-5-carboxylate + NADH + H+ (R01248, EC 1.5.1.2). Catalysed by pyrroline-5-carboxylate reductase: proC.
* L-Arginine => L-Ornithine. L-Arginine + H2O <=> L-Ornithine + Urea (R00551, EC 3.5.3.1). Catalysed by arginase: AADV58_08750.
* Putrescine => N-Acetylputrescine. Acetyl-CoA + Putrescine <=> CoA + N-Acetylputrescine (R01154, EC 2.3.1.57). Catalysed by diamine N-acetyltransferase: speG (AADV58_02765).
* Creatinine => N-Methylhydantoin. Creatinine + H2O <=> N-Methylhydantoin + Ammonia (R02922, EC 3.5.4.21). Catalysed by cytosine/creatinine deaminase: AADV58_07215.
* L-1-Pyrroline-3-hydroxy-5-carboxylate => Hydroxyproline. Hydroxyproline + NAD+ <=> L-1-Pyrroline-3-hydroxy-5-carboxylate + NADH + H+ (R03291, EC 1.5.1.2). Catalysed by pyrroline-5-carboxylate reductase: proC.
* L-1-Pyrroline-3-hydroxy-5-carboxylate => Hydroxyproline. Hydroxyproline + NADP+ <=> L-1-Pyrroline-3-hydroxy-5-carboxylate + NADPH + H+ (R03293, EC 1.5.1.2). Catalysed by pyrroline-5-carboxylate reductase: proC.
* L-erythro-4-Hydroxyglutamate => (4R)-4-Hydroxy-2-oxoglutarate. D-Aspartate + (4R)-4-Hydroxy-2-oxoglutarate <=> Oxaloacetate + L-erythro-4-Hydroxyglutamate (R05053, EC 2.6.1.21). Catalysed by D-alanine transaminase: AADV58_00065.

[Modules complete in this genome]
* Proline biosynthesis, glutamate => proline (M00015)
